Regulation of endogenous retroelements

Organism: Rattus norvegicus
Source: Reactome R-RNO-9842860; GO: transposable element silencing by heterochromatin formation (GO:0141005)

Inferred computationally, by protein orthology, from the curated human pathway; names of forms and residue numbers follow that pathway's proteins.

PMID: 36864102, 36418324, 22722858, 27001843, 32823517, 37511347, 38381606, 20602998, 36847618, 32075564, 11237011, 35228718, 33563981, 37104570, 24294107, 33442060, 16606702, 18836035, 35307201, 29937225, 33886094, 37421503, 34108665, 37910626, 33658714, 33505026, 28935117, 34691189, 36754727, 35075135

Parent pathway: Epigenetic regulation of gene expression
Sub-pathways:
- Regulation of endogenous retroelements by KRAB-ZFP proteins
- Regulation of endogenous retroelements by the Human Silencing Hub (HUSH) complex

Genes (sub-pathways included) (54): A0A0G2K3T8, A0A0G2K4J2, A0A8I5ZRK0, A0A8I5ZYY0, A0A8I6A5A5, A0A8I6A7P3, A0A8I6AFW8, A0A8I6AGQ8, A0A8I6AJD3, Atf7ip, Cbx5, D3ZJ08, D3ZXP3, H2ab2, H2ac1, H2ac10, H2ac18, H2ac4, H2aj, H2az2, H2bc1, H2bc4, H2bcl1, H3c10, H3f3b, H4c2, Hist1h2ai, Hist1h2bq, Hist3h2ba, LOC102546572, LOC120095871, M0RBQ5, Morc2, Mphosph8, Pphln1, Rex2l4, Setdb1, Tasor, Trim28, Zfp317, Zfp324, Zfp354a, Zfp382, Zfp431l10, Zfp52, Zfp709l2, Zfp715-ps1, Zfp719, Zfp758, Zfp808l3, Zfp867, Zfp950l5, Zfp964, Znf624l